Valine, leucine and isoleucine biosynthesis in Rhodococcus opacus (strain B4)
Subsystem of Path2Models BMID000000141993, a genome-scale metabolic model of Rhodococcus opacus (strain B4). It holds 24 reactions and 49 genes.
The model assigns no subsystems; reactions are grouped by the KEGG pathway of their KEGG reaction, so a group may be only a fragment of its pathway. Arrows are two-way because the pipeline did not curate directions.

1. R03898, EC 4.2.1.35
   H2O + citraconate(2-) ⇌ D-erythro-3-methylmalate(2-)  (intracellular)
   Genes: ROP_53340 or ROP_53350 or ROP_65500 or ROP_65510

2. (2R,3S)-3-methylmalate:NAD+ oxidoreductase, EC 1.1.1.85, 1.1.1.n5
   NADH(2-) + CO(2) + 2-oxobutanoate ⇌ D-erythro-3-methylmalate(2-) + NAD(+)  (intracellular)
   Genes: ROP_07140 or ROP_65430

3. L-Valine:NAD+ oxidoreductase(deaminating), EC 1.4.1.23, 1.4.1.9
   H(+) + NADH(2-) + NH4(+) + 3-methyl-2-oxobutanoate ⇌ L-valine zwitterion + H2O + NAD(+)  (intracellular)
   Genes: ROP_13250 or ROP_08740 or ROP_43590 or ROP_55340

4. 3-Isopropylmalate:NAD+ oxidoreductase, EC 1.1.1.85
   H(+) + NADH(2-) + (2S)-2-isopropyl-3-oxosuccinate(2-) ⇌ NAD(+) + (2R,3S)-3-isopropylmalate(2-)  (intracellular)
   Genes: ROP_07140 or ROP_65430 or MetaCyc_GH0Q_718_MONOMER or MetaCyc_GH0Q_6591_MONOMER

5. 3-Isopropylmalate hydro-lyase, EC 4.2.1.33
   (2R,3S)-3-isopropylmalate(2-) ⇌ 2-isopropylmaleate(2-) + H2O  (intracellular)
   Genes: ROP_53340 or ROP_53350 or ROP_65500 or ROP_65510 or MetaCyc_GH0Q_5377_MONOMER or MetaCyc_GH0Q_5378_MONOMER or MetaCyc_GH0Q_6600_MONOMER or MetaCyc_GH0Q_6601_MONOMER

6. 2-Isopropylmalate hydro-lyase, EC 4.2.1.33
   (2S)-2-isopropylmalate(2-) ⇌ 2-isopropylmaleate(2-) + H2O  (intracellular)
   Genes: ROP_53340 or ROP_53350 or ROP_65500 or ROP_65510 or MetaCyc_GH0Q_5377_MONOMER or MetaCyc_GH0Q_5378_MONOMER or MetaCyc_GH0Q_6600_MONOMER or MetaCyc_GH0Q_6601_MONOMER

7. L-leucine:NAD+ oxidoreductase (deaminating), EC 1.4.1.9
   H(+) + NADH(2-) + NH4(+) + 4-methyl-2-oxopentanoate ⇌ L-leucine zwitterion + H2O + NAD(+)  (intracellular)
   Genes: ROP_08740 or ROP_43590

8. L-Leucine:2-oxoglutarate aminotransferase, EC 2.6.1.42, 2.6.1.6, 2.6.1.67
   4-methyl-2-oxopentanoate + L-glutamate ⇌ L-leucine zwitterion + 2-oxoglutarate  (intracellular)
   Genes: ROP_08740 or ROP_43590 or MetaCyc_GH0Q_879_MONOMER

9. L-Valine:2-oxoglutarate aminotransferase, EC 2.6.1.42, 2.6.1.6
   3-methyl-2-oxobutanoate + L-glutamate ⇌ L-valine zwitterion + 2-oxoglutarate  (intracellular)
   Genes: ROP_08740 or ROP_43590 or ROP_13250 or ROP_55340 or MetaCyc_GH0Q_879_MONOMER

10. L-Isoleucine:2-oxoglutarate aminotransferase, EC 2.6.1.42, 2.6.1.67
   2-oxoglutarate + L-isoleucine zwitterion ⇌ (S)-3-methyl-2-oxovalerate + L-glutamate  (intracellular)
   Genes: ROP_08740 or ROP_43590 or MetaCyc_GH0Q_879_MONOMER

11. (R)-2,3-Dihydroxy-3-methylpentanoate hydro-lyase, EC 4.2.1.9
   H2O + (S)-3-methyl-2-oxovalerate ⇌ (2R,3R)-2,3-dihydroxy-3-methylpentanoate  (intracellular)
   Genes: ROP_51480 or ROP_65370 or MetaCyc_GH0Q_5191_MONOMER or MetaCyc_GH0Q_6585_MONOMER

12. (R)-2,3-Dihydroxy-3-methylpentanoate:NADP+ oxidoreductase (isomerizing), EC 1.1.1.86
   H(+) + (R)-3-hydroxy-3-methyl-2-oxopentanoate + NADPH ⇌ (2R,3R)-2,3-dihydroxy-3-methylpentanoate + NADP(+)  (intracellular)
   Genes: ROP_65410

13. (R)-2,3-Dihydroxy-3-methylbutanoate:NADP+ oxidoreductase (isomerizing), EC 1.1.1.86
   H(+) + 3-hydroxy-3-methyl-2-oxobutanoate + NADPH ⇌ NADP(+) + 2,3-dihydroxy-3-methylbutanoate  (intracellular)
   Genes: ROP_65410

14. 2,3-Dihydroxy-3-methylbutanoate hydro-lyase, EC 4.2.1.9
   2,3-dihydroxy-3-methylbutanoate ⇌ H2O + 3-methyl-2-oxobutanoate  (intracellular)
   Genes: ROP_51480 or ROP_65370 or MetaCyc_GH0Q_5191_MONOMER or MetaCyc_GH0Q_6585_MONOMER

15. acetyl-CoA:3-methyl-2-oxobutanoate C-acetyltransferase (thioester-hydrolysing, carboxymethyl-forming), EC 2.3.3.13, 4.1.3.12
   H2O + acetyl-CoA(4-) + 3-methyl-2-oxobutanoate ⇌ H(+) + CoA + (2S)-2-isopropylmalate(2-)  (intracellular)
   Genes: ROP_41510 or ROP_52150 or MetaCyc_GH0Q_4184_MONOMER or MetaCyc_GH0Q_5258_MONOMER

16. L-Valine:pyruvate aminotransferase, EC 2.6.1.66
   3-methyl-2-oxobutanoate + L-alanine zwitterion ⇌ L-valine zwitterion + pyruvate  (intracellular)
   Genes: ROP_55340 or ROP_08740 or ROP_13250 or ROP_43590 or MetaCyc_GH0Q_4910_MONOMER

17. pyruvate:2-oxobutanoate acetaldehydetransferase (decarboxylating), EC 2.2.1.6, 4.1.3.18
   H(+) + 2-oxobutanoate + pyruvate ⇌ (S)-2-hydroxy-2-ethyl-3-oxobutanoate + CO(2)  (intracellular)
   Genes: ROP_09800 or ROP_26170 or ROP_44680 or ROP_44760 or ROP_57780 or ROP_65390 or ROP_65400 or MetaCyc_GH0Q_988_MONOMER or MetaCyc_GH0Q_989_MONOMER or MetaCyc_GH0Q_3640_MONOMER or MetaCyc_GH0Q_4506_MONOMER or MetaCyc_GH0Q_4514_MONOMER or MetaCyc_GH0Q_5822_MONOMER or MetaCyc_GH0Q_6587_MONOMER or MetaCyc_GH0Q_6588_MONOMER or MetaCyc_GH0Q_7282_MONOMER

18. (S)-2-Aceto-2-hydroxybutanoate:NADP+ oxidoreductase (isomerizing), EC 1.1.1.86, 5.4.99.3
   (S)-2-hydroxy-2-ethyl-3-oxobutanoate ⇌ (R)-3-hydroxy-3-methyl-2-oxopentanoate  (intracellular)
   Genes: ROP_65410

19. pyruvate:pyruvate acetaldehydetransferase (decarboxylating), EC 2.2.1.6, 4.1.3.18
   H(+) + 2 pyruvate ⇌ CO(2) + 2-acetyllactate  (intracellular)
   Genes: ROP_09800 or ROP_26170 or ROP_44680 or ROP_44760 or ROP_57780 or ROP_65390 or ROP_65400 or MetaCyc_GH0Q_988_MONOMER or MetaCyc_GH0Q_989_MONOMER or MetaCyc_GH0Q_3640_MONOMER or MetaCyc_GH0Q_4506_MONOMER or MetaCyc_GH0Q_4514_MONOMER or MetaCyc_GH0Q_5822_MONOMER or MetaCyc_GH0Q_6587_MONOMER or MetaCyc_GH0Q_6588_MONOMER or MetaCyc_GH0Q_7282_MONOMER

20. 2-Acetolactate methylmutase, EC 1.1.1.86, 5.4.99.3
   3-hydroxy-3-methyl-2-oxobutanoate ⇌ 2-acetyllactate  (intracellular)
   Genes: ROP_65410

21. R01652, EC 1.1.1.85
   H(+) + (2S)-2-isopropyl-3-oxosuccinate(2-) ⇌ CO(2) + 4-methyl-2-oxopentanoate  (intracellular)
   Genes: ROP_07140 or ROP_65430

22. L-Isoleucine:NAD+ oxidoreductase(deaminating), EC 1.4.1.9
   H2O + L-isoleucine zwitterion + NAD(+) ⇌ H(+) + NADH(2-) + NH4(+) + (S)-3-methyl-2-oxovalerate  (intracellular)
   Genes: ROP_08740 or ROP_43590

23. L-threonine ammonia-lyase (2-oxobutanoate-forming), EC 4.3.1.19
   NH4(+) + 2-oxobutanoate ⇌ L-threonine zwitterion  (intracellular)
   Genes: ROP_07930 or ROP_16260 or ROP_59070 or MetaCyc_GH0Q_798_MONOMER or MetaCyc_GH0Q_1646_MONOMER or MetaCyc_GH0Q_5953_MONOMER

24. (R)-2-Methylmalate hydro-lyase, EC 4.2.1.35
   H2O + citraconate(2-) ⇌ D-citramalate(2-)  (intracellular)
   Genes: ROP_53340 or ROP_53350 or ROP_65500 or ROP_65510